# RNA processing > organelle machinery > pre-mRNA splicing > plastidial RNA splicing > group-II intron splicing > basal splicing factor (WTF1)

Organism: Brassica napus
Source: MapMan bin assignment (PLAZA 5.0)

Genes assigned to this bin (2):
- A09p00250
- C09p00880

Identifier: 16.11.4.1.1.4
Parent bin: RNA processing > organelle machinery > pre-mRNA splicing > plastidial RNA splicing > group-II intron splicing
